Selenocompound metabolism in Pandoraea pulmonicola
Subsystem of 93221.13 (emmamglass/ProbioticsAndWomensHealth), a genome-scale metabolic model of Pandoraea pulmonicola. It holds 9 reactions and 31 genes.
The model file names no subsystems; reactions are grouped by the subsystem or pathway that their identifiers have in BiGG, VMH, KEGG or MetaCyc, so a group may be only a fragment of its pathway.
The model names genes by KEGG entries, such as mno:Mnod_1799. These are probably homologs, not this organism's own genes.

- Selenate + ATP ⇌ Adenylylselenate + PPi in the cytosol. ATP:selenate adenylyltransferase (EC 2.7.7.4), encoded by mno:Mnod_1799 or trb:HB776_07385 or ppul:RO07_14935 or rpt:Rpal_0824 or nio:NITINOP_1277 or pmob:HG718_01310 or red:roselon_01984 or anc:GBB76_10480 or ppul:RO07_14930 or rha:RHA1_ro01267 or nmv:NITMOv2_0338.
- Selenocystathionine + H2O ⇌ Selenohomocysteine + NH3 + Pyruvate in the cytosol. Selenocystathionine L-homocysteine-lyase (deaminating) (EC 4.4.1.8), encoded by ppul:RO07_08780 or panr:A7J50_2710 or ppul:RO07_22900 or pci:PCH70_24310 or ppul:RO07_21415.
- H2O + Se-Methylselenocysteine ⇌ NH3 + Pyruvate + Methaneselenol in the cytosol. Se-methyl-L-selenocysteine methaneselenol-lyase (deaminating; pyruvate-forming) (EC 4.4.1.16), encoded by pox:MB84_08945.
- Methylselenic acid + 2 NADPH + 3 H+ ⇌ Methaneselenol + 2 H2O + 2 NADP in the cytosol. methaneselenol:NADP+ oxidoreductase (EC 1.8.1.9), encoded by rhq:IM25_10240 or miu:ABE85_23390 or hlr:HALLA_16110 or chy:CHY_0560 or ppul:RO07_15505 or bgw:VE98_C0001G0482.
- Selenomethionine + H2O ⇌ Methaneselenol + NH3 + 2-Oxobutyrate in the cytosol. Selenomethionine methanethiol-lyase (deaminating) (EC 4.4.1.1, 4.4.1.11), encoded by pox:MB84_08945.
- 5-Methyltetrahydropteroyltri-L-glutamate + Selenohomocysteine ⇌ Tetrahydropteroyltri-L-glutamate + Selenomethionine in the cytosol. 5-methyltetrahydropteroyltri-L-glutamate:L-selenohomocysteine Se-methyltransferase (EC 2.1.1.13, 2.1.1.14), encoded by daa:AKL17_2636 or ppul:RO07_00625 or pox:MB84_06750 or ppul:RO07_20610 or ppul:RO07_10600.
- Selenite + 3 NADPH + 4 H+ ⇌ Selenide + 3 H2O + 3 NADP in the cytosol. Hydrogen selenide:NADP+ oxidoreductase (EC 1.8.1.-, 1.8.1.9), encoded by rhq:IM25_10240 or miu:ABE85_23390 or hlr:HALLA_16110 or chy:CHY_0560 or ppul:RO07_15505 or bgw:VE98_C0001G0482.
- H2O + ATP + Selenide ⇌ Phosphate + AMP + H+ + Selenophosphate in the cytosol. Selenide,Water Dikinase (EC 2.7.9.3), encoded by ppul:RO07_00970 or hne:HNE_2490.
- Selenophosphate + L-Seryl-tRNA(Sec) ⇌ L-Selenocysteinyl-tRNA(Sec) + Phosphate + 2 H+ in the cytosol. Selenocysteine synthase (EC 2.9.1.1), encoded by ppul:RO07_16760.